Organism: Rodentibacter heylii G1, genome GCF_010587025.1 (Gammaproteobacteria); 9 of 18 orthologous groups of one pathway present.

- GlpA, Glycerol-3-phosphate dehydrogenase (COG0578; EC 1.1.5.3): FEE42_RS07355 (WP_059366116.1, 563 aa)
  a quinone + sn-glycerol 3-phosphate = dihydroxyacetone phosphate + a quinol
- GpsA, Glycerol-3-phosphate dehydrogenase (COG0240; EC 1.1.1.94): FEE42_RS08490 (WP_164028826.1, 335 aa)
  (1) sn-glycerol 3-phosphate + NAD(+) = dihydroxyacetone phosphate + NADH + H(+). (2) sn-glycerol 3-phosphate + NADP(+) = dihydroxyacetone phosphate + NADPH + H(+)
- Dxr, 1-deoxy-D-xylulose 5-phosphate reductoisomerase (COG0743; EC 1.1.1.267): FEE42_RS06375 (WP_164027954.1, 397 aa)
  2-C-methyl-D-erythritol 4-phosphate + NADP(+) = 1-deoxy-D-xylulose 5-phosphate + NADPH + H(+)
- IspA, Geranylgeranyl pyrophosphate synthase (COG0142; EC 2.5.1.10): FEE42_RS02035 (WP_059366284.1, 296 aa), FEE42_RS10475 (WP_135968729.1, 329 aa)
  isopentenyl diphosphate + (2E)-geranyl diphosphate = (2E,6E)-farnesyl diphosphate + diphosphate
- IspD, 2-C-methyl-D-erythritol 4-phosphate cytidylyltransferase (COG1211; EC 2.7.7.60): FEE42_RS08620 (WP_059368579.1, 227 aa)
  2-C-methyl-D-erythritol 4-phosphate + CTP + H(+) = 4-CDP-2-C-methyl-D-erythritol + diphosphate
- IspE, 4-diphosphocytidyl-2-C-methyl-D-erythritol 2-phosphate synthase (COG1947; EC 2.7.1.148): FEE42_RS00895 (WP_164027472.1, 305 aa)
  4-CDP-2-C-methyl-D-erythritol + ATP = 4-CDP-2-C-methyl-D-erythritol 2-phosphate + ADP + H(+)
- IspF, 2-C-methyl-D-erythritol 2,4-cyclodiphosphate synthase (COG0245; EC 4.6.1.12): FEE42_RS08615 (WP_164028231.1, 159 aa)
  4-CDP-2-C-methyl-D-erythritol 2-phosphate = 2-C-methyl-D-erythritol 2,4-cyclic diphosphate + CMP
- IspG, 4-hydroxy-3-methylbut-2-enyl diphosphate synthase IspG/GcpE (COG0821; EC 1.17.7.1;EC 1.17.7.3): FEE42_RS04020 (WP_164027765.1, 368 aa)
  (2E)-4-hydroxy-3-methylbut-2-enyl diphosphate + 2 oxidized [2Fe-2S]-[ferredoxin] + H2O = 2-C-methyl-D-erythritol 2,4-cyclic diphosphate + 2 reduced [2Fe-2S]-[ferredoxin] + H(+); (2E)-4-hydroxy-3-methylbut-2-enyl diphosphate + oxidized [flavodoxin] + H2O + 2 H(+) = 2-C-methyl-D-erythritol 2,4-cyclic diphosphate + reduced [flavodoxin]
- IspH, 4-Hydroxy-3-methylbut-2-enyl diphosphate reductase IspH (COG0761; EC 1.17.7.4): FEE42_RS10050 (WP_077586782.1, 314 aa)
  (1) isopentenyl diphosphate + 2 oxidized [2Fe-2S]-[ferredoxin] + H2O = (2E)-4-hydroxy-3-methylbut-2-enyl diphosphate + 2 reduced [2Fe-2S]-[ferredoxin] + 2 H(+). (2) dimethylallyl diphosphate + 2 oxidized [2Fe-2S]-[ferredoxin] + H2O = (2E)-4-hydroxy-3-methylbut-2-enyl diphosphate + 2 reduced [2Fe-2S]-[ferredoxin] + 2 H(+)
Not found in this genome: DAK1 (COG2376), GldA (COG0371), PksG (COG3425), HMG1 (COG1257), ERG12 (COG1577), ERG8 (COG3890), MVD1 (COG3407), Idi (COG1443), LldD (COG1304)

Pathway or system: Isoprenoid biosynthesis.
